Transport, Outer Membrane in Bacillus solani FJAT 18043
Subsystem of EMBL GEMs Bacillus solani FJAT 18043, a genome-scale metabolic model of Bacillus solani FJAT 18043. It holds 15 reactions and 2 genes.
The model file names no subsystems; reactions are grouped by the subsystem or pathway that their identifiers have in BiGG, VMH, KEGG or MetaCyc, so a group may be only a fragment of its pathway.

reaction | equation | compartment | EC | gene rule | PMID
3-methylbutanoic acid transport via diffusion (extracellular to periplasm) | 3-Methylbutanoic acid [extracellular space] <-> 3-Methylbutanoic acid [periplasm] | several | - | WP_053477609.1 or WP_056682566.1 | -
4-hydroxybenzaldehyde transport via diffusion (extracellular to periplasm) | 4-Hydroxybenzaldehyde [extracellular space] <-> 4-Hydroxybenzaldehyde [periplasm] | several | - | WP_053477609.1 or WP_056682566.1 | -
4-Hydroxybenzoate transport (extracellular) | 4-Hydroxybenzoate [extracellular space] <-> 4-Hydroxybenzoate [periplasm] | several | - | WP_053477609.1 or WP_056682566.1 | -
Butanol transport via diffusion (extracellular to periplasm) | Butanol [extracellular space] <-> Butanol [periplasm] | several | - | WP_053477609.1 or WP_056682566.1 | -
Benzaldehyde transport via diffusion (Extra-organism to periplasm) | Benzaldehyde [periplasm] <-> Benzaldehyde [extracellular space] | several | - | WP_053477609.1 or WP_056682566.1 | -
Benzoate transport via diffusion (extracellular to periplasm) | Benzoate [extracellular space] <-> Benzoate [periplasm] | several | - | WP_053477609.1 or WP_056682566.1 | -
Catechol transport via diffusion  extracellular to periplasm | Catechol [extracellular space] <-> Catechol [periplasm] | several | - | - | -
Fe-enterobactin transport via ton system (extracellular) | Fe-enterobactin [extracellular space] + H+ [periplasm] -> H+ [cytosol] + Fe-enterobactin [periplasm] | several | - | - | -
Guanine transport via diffusion (extracellular to periplasm) | Guanine [extracellular space] <-> Guanine [periplasm] | several | - | WP_053477609.1 or WP_056682566.1 | -
4-hydroxyphenylacetate transport via diffusion (extracellular to periplasm) | 4-Hydroxyphenylacetate [extracellular space] <-> 4-Hydroxyphenylacetate [periplasm] | several | - | - | -
Octadecenoate (n-C18:1) transport via facilitated irreversible diffusion (extracellular to periplasm) | Octadecenoate (n-C18:1) [extracellular space] -> Octadecenoate (n-C18:1) [periplasm] | several | - | - | -
Oxalate:Formate antiporter (extracellular to periplasm) | Oxalate [extracellular space] <-> Oxalate [periplasm] | several | - | WP_053477609.1 or WP_056682566.1 | -
Protoheme transport irreversible out via diffusion (periplasm to extracellular) | Protoheme [periplasm] -> Protoheme [extracellular space] | several | - | - | -
Toluene  outer membrane porin transport | Toluene [extracellular space] <-> Toluene [periplasm] | several | - | WP_053477609.1 or WP_056682566.1 | -
Tetradecanoate transport via facilitated irreversible diffusion (extracellular to periplasm) | Tetradecanoate (n-C14:0) [extracellular space] -> Tetradecanoate (n-C14:0) [periplasm] | several | - | - | -

Genes: WP_053477609.1, WP_056682566.1